A KEGG organism pathway
Organism: Streptomyces koyangensis (Prokaryotes > Bacteria > Actinomycetota > Streptomyces)
The steps and any description are KEGG's general ones. This genome's genes are matched to them by orthology.

Genes
D0C37_07745: ribonuclease III [K03685; EC 3.1.26.3]
D0C37_22530: oligoribonuclease [K13288; EC 3.1.-.-]

The pathway described above: Ribosome biogenesis in eukaryotes - Streptomyces koyangensis
KEGG pathway sky03008
Class: Genetic Information Processing > Translation
